Pathway: mRNA surveillance pathway - Halanaeroarchaeum sp. HSR-CO
KEGG pathway hahs03015
Organism: Halanaeroarchaeum sp. HSR-CO (Prokaryotes > Archaea > Methanobacteriota > Halanaeroarchaeum)
Derived from the reference map by orthology, which does not show that the pathway is active here.
Class: Genetic Information Processing > Translation

## Genes
eRF1 (HSRCO_0347): peptide chain release factor subunit 1 [K03265]
pelA (HSRCO_2187): protein pelota [K06965]
